Pathway: Amino sugar and nucleotide sugar metabolism - Pseudoxanthomonas koreensis
KEGG pathway pkq00520
Organism: Pseudoxanthomonas koreensis (Prokaryotes > Bacteria > other Gammaproteobacteria > Pseudoxanthomonas)
Projected from a reference pathway through KEGG orthologs, so not all of it need apply to this organism.
Only part of this genome's gene assignments is listed here.
Class: Metabolism > Glycan biosynthesis and metabolism

UDP-MurNAc biosynthesis, Fru-6P => UDP-MurNAc (module M00995, complete in this genome)
(1) D-Fructose 6-phosphate => D-Glucosamine 6-phosphate. L-Glutamine + D-Fructose 6-phosphate <=> L-Glutamate + D-Glucosamine 6-phosphate (R00768, EC 2.6.1.16). Catalysed by glutamine---fructose-6-phosphate transaminase (isomerizing): glmS (ACEJ41_01495).
(2) D-Glucosamine 6-phosphate <=> alpha-D-Glucosamine 1-phosphate. Reaction R02060.
(3) alpha-D-Glucosamine 1-phosphate => N-Acetyl-alpha-D-glucosamine 1-phosphate. Acetyl-CoA + alpha-D-Glucosamine 1-phosphate <=> CoA + N-Acetyl-alpha-D-glucosamine 1-phosphate (R05332, EC 2.3.1.157). Catalysed by bifunctional UDP-N-acetylglucosamine pyrophosphorylase / glucosamine-1-phosphate N-acetyltransferase: glmU (ACEJ41_01450).
(4) N-Acetyl-alpha-D-glucosamine 1-phosphate => UDP-N-acetyl-alpha-D-glucosamine. UTP + N-Acetyl-alpha-D-glucosamine 1-phosphate <=> Diphosphate + UDP-N-acetyl-alpha-D-glucosamine (R00416, EC 2.7.7.23). Catalysed by bifunctional UDP-N-acetylglucosamine pyrophosphorylase / glucosamine-1-phosphate N-acetyltransferase: glmU.
(5) UDP-N-acetyl-alpha-D-glucosamine => UDP-N-acetyl-3-(1-carboxyvinyl)-D-glucosamine. Phosphoenolpyruvate + UDP-N-acetyl-alpha-D-glucosamine <=> UDP-N-acetyl-3-(1-carboxyvinyl)-D-glucosamine + Orthophosphate (R00660, EC 2.5.1.7). Catalysed by UDP-N-acetylglucosamine 1-carboxyvinyltransferase: murA (ACEJ41_04115).
(6) UDP-N-acetyl-3-(1-carboxyvinyl)-D-glucosamine => UDP-N-acetylmuramate. UDP-N-acetylmuramate + NAD+ <=> UDP-N-acetyl-3-(1-carboxyvinyl)-D-glucosamine + NADH + H+ (R03191, EC 1.3.1.98). Catalysed by UDP-N-acetylmuramate dehydrogenase: murB (ACEJ41_05345). Alternatively: UDP-N-acetylmuramate + NADP+ <=> UDP-N-acetyl-3-(1-carboxyvinyl)-D-glucosamine + NADPH + H+ (R03192, EC 1.3.1.98). Catalysed by UDP-N-acetylmuramate dehydrogenase: murB.

UDP-GlcA/GalA biosynthesis, UDP-Glc => UDP-GlcA => UDP-GalA (module M00999, complete in this genome)
(1) UDP-glucose => UDP-glucuronate. UDP-glucose + H2O + 2 NAD+ <=> UDP-glucuronate + 2 NADH + 2 H+ (R00286, EC 1.1.1.22). Catalysed by UDPglucose 6-dehydrogenase: ACEJ41_04810.
(2) UDP-glucuronate <=> UDP-D-galacturonate (R01385, EC 5.1.3.6). Catalysed by UDP-glucuronate 4-epimerase: ACEJ41_11385.

UDP-MurNAc biosynthesis, anhMurNAc => UDP-MurNAc (module M00996, complete in this genome)
(1) 1,6-Anhydro-N-acetyl-beta-muramate => N-Acetylmuramic acid 6-phosphate. Reaction R12755.
(2) N-Acetylmuramic acid 6-phosphate => N-Acetylmuramate. N-Acetylmuramic acid 6-phosphate + H2O <=> N-Acetylmuramate + Orthophosphate (R11785, EC 3.1.3.105). Catalysed by N-acetyl-D-muramate 6-phosphate phosphatase: gph (ACEJ41_04700).
(3) N-Acetylmuramate => N-Acetylmuramic acid alpha-1-phosphate. Reaction R11024.
(4) N-Acetylmuramic acid alpha-1-phosphate => UDP-N-acetylmuramate. N-Acetylmuramic acid alpha-1-phosphate + UTP <=> UDP-N-acetylmuramate + Diphosphate (R11025, EC 2.7.7.99). Catalysed by N-acetyl-alpha-D-muramate 1-phosphate uridylyltransferase: murU (ACEJ41_04160).

GDP-Man biosynthesis, Fru-6P => GDP-Man (module M01000, complete in this genome)
(1) D-Fructose 6-phosphate <=> D-Mannose 6-phosphate. D-Mannose 6-phosphate <=> D-Fructose 6-phosphate (R00772, EC 5.3.1.8). Catalysed by mannose-1-phosphate guanylyltransferase / mannose-6-phosphate isomerase: ACEJ41_04170.
(2) D-Mannose 6-phosphate <=> D-Mannose 1-phosphate. Reaction R01818.
(3) D-Mannose 1-phosphate <=> GDP-mannose. GTP + D-Mannose 1-phosphate <=> Diphosphate + GDP-mannose (R00885, EC 2.7.7.13). Catalysed by mannose-1-phosphate guanylyltransferase / mannose-6-phosphate isomerase: ACEJ41_04170.

Further reactions
  D-Glucose 1-phosphate <=> UDP-glucose. UTP + D-Glucose 1-phosphate <=> Diphosphate + UDP-glucose (R00289, EC 2.7.7.9). Catalysed by UTP--glucose-1-phosphate uridylyltransferase: galU (ACEJ41_06985).
  N-Acetyl-D-glucosamine 6-phosphate => D-Glucosamine 6-phosphate. N-Acetyl-D-glucosamine 6-phosphate + H2O <=> D-Glucosamine 6-phosphate + Acetate (R02059, EC 3.5.1.25). Catalysed by N-acetylglucosamine-6-phosphate deacetylase: nagA (ACEJ41_12065).
  Chitobiose => N-Acetyl-D-glucosamine. Chitobiose + H2O <=> 2 N-Acetyl-D-glucosamine (R00022, EC 3.2.1.52). Catalysed by beta-N-acetylhexosaminidase: nagZ (ACEJ41_04945).
  alpha-D-Glucose 6-phosphate <=> beta-D-Fructose 6-phosphate (R02740, EC 5.3.1.9). Catalysed by glucose-6-phosphate isomerase: pgi (ACEJ41_04030).
  alpha-D-Glucose 6-phosphate <=> D-Fructose 6-phosphate (R13199, EC 5.3.1.9). Catalysed by glucose-6-phosphate isomerase: pgi.
  D-Glucose 1-phosphate => dTDP-glucose. dTTP + D-Glucose 1-phosphate <=> Diphosphate + dTDP-glucose (R02328, EC 2.7.7.24). Catalysed by glucose-1-phosphate thymidylyltransferase: rfbA (ACEJ41_09930).
  1,4-beta-D-Xylan => D-Xylose. D-Xylose + 1,4-beta-D-Xylan <=> 1,4-beta-D-Xylan + H2O (R01433, EC 3.2.1.37). Catalysed by xylan 1,4-beta-xylosidase: ACEJ41_12490.

Modules complete in this genome
  UDP-Glc biosynthesis, Glc => UDP-Glc (M00549)
  UDP-GlcNAc biosynthesis, prokaryotes, Fru-6P => UDP-GlcNAc (M00909)
  UDP-MurNAc biosynthesis, Fru-6P => UDP-MurNAc (M00995)
  UDP-GlcA/GalA biosynthesis, UDP-Glc => UDP-GlcA => UDP-GalA (M00999)
  UDP-MurNAc biosynthesis, anhMurNAc => UDP-MurNAc (M00996)
  GDP-Man biosynthesis, Fru-6P => GDP-Man (M01000)
